Protein lipoylation via endogenous pathway in Glycomyces terrestris

Class: Protein modification. Proteins placed by automatic annotation (unreviewed entries).

Sub-pathway: protein N(6)-(lipoyl)lysine from octanoyl-[acyl-carrier-protein]
Step 1 of 2: lipoyl(octanoyl) transferase (EC 2.3.1.181). Genes: lipB (EIW28_04025, A0A426V516)
  octanoyl-[ACP] + L-lysyl-[protein] = N(6)-octanoyl-L-lysyl-[protein] + holo-[ACP] + H(+) [RHEA:17665]
Step 2 of 2: lipoyl synthase (EC 2.8.1.8). Genes: lipA (EIW28_03840, A0A426V4T6)
  [[Fe-S] cluster scaffold protein carrying a second [4Fe-4S](2+) cluster] + N(6)-octanoyl-L-lysyl-[protein] + 2 oxidized [2Fe-2S]-[ferredoxin] + 2 S-adenosyl-L-methionine + 4 H(+) = [[Fe-S] cluster scaffold protein] + N(6)-[(R)-dihydrolipoyl]-L-lysyl-[protein] + 4 Fe(3+) + 2 hydrogen sulfide + 2 5'-deoxyadenosine + 2 L-methionine + 2 reduced [2Fe-2S]-[ferredoxin] [RHEA:16585]
